# Cell cycle organisation > cytokinesis > phragmoplast microtubule organization > microtubule-based motor protein (Kinesin-10)

Organism: Allium sativum
Source: MapMan bin assignment (PLAZA 5.0)

Genes assigned to this bin (1):
- Asa5G00138

Identifier: 13.4.3.4
Parent bin: Cell cycle organisation > cytokinesis > phragmoplast microtubule organization
